Regulon: RrC2563_p1 targets
Species: Raphanus raphanistrum
Database: PlantRegMap
Method: promoter scan with the factor's binding motif, no further support

Genes with the motif in their promoter (838):
RrC10016_p1, RrC1002_p1, RrC1004_p3, RrC1006_p5, RrC1009_p2, RrC100_p6, RrC10111_p1, RrC10151_p2, RrC10167_p1, RrC10222_p1, RrC10264_p1, RrC10288_p1, RrC10311_p2, RrC1033_p6, RrC1034_p7, RrC1034_p8, RrC1038_p7, RrC10457_p1, RrC10501_p2, RrC10552_p1, RrC1058_p1, RrC10612_p1, RrC10618_p1, RrC1061_p3, RrC1063_p1,
RrC1070_p3, RrC10723_p1, RrC10772_p1, RrC10847_p2, RrC10896_p2, RrC108_p1, RrC11055_p2, RrC11060_p2, RrC11089_p1, RrC1109_p2, RrC110_p7, RrC1113_p3, RrC11173_p1, RrC11200_p1, RrC1120_p7, RrC11221_p1, RrC11221_p2, RrC11229_p1, RrC1124_p4, RrC11264_p1, RrC11287_p2, RrC11298_p1, RrC1129_p4, RrC112_p6, RrC1131_p3,
RrC11333_p2, RrC11342_p1, RrC11429_p2, RrC1144_p2, RrC11479_p1, RrC11517_p1, RrC1151_p5, RrC11536_p1, RrC11580_p1, RrC11592_p2, RrC11627_p1, RrC1168_p1, RrC1169_p1, RrC11728_p2, RrC1173_p2, RrC11743_p1, RrC117_p6, RrC11857_p1, RrC1186_p2, RrC12017_p1, RrC12100_p1, RrC1211_p5, RrC1212_p4, RrC12155_p2, RrC121_p3,
RrC12283_p2, RrC12403_p2, RrC12460_p2, RrC12462_p1, RrC12472_p1, RrC1249_p2, RrC12505_p2, RrC1250_p2, RrC12540_p1, RrC12540_p2, RrC12629_p1, RrC12638_p2, RrC1263_p5, RrC1271_p2, RrC12728_p1, RrC12761_p2, RrC12788_p1, RrC12791_p1, RrC12808_p2, RrC12843_p2, RrC12923_p1, RrC12960_p2, RrC12992_p1, RrC13067_p1, RrC13082_p1,
RrC130_p7, RrC13171_p1, RrC1326_p2, RrC13321_p1, RrC1333_p2, RrC13371_p1, RrC1337_p4, RrC1337_p6, RrC1337_p7, RrC1342_p2, RrC13483_p1, RrC13496_p1, RrC13500_p1, RrC13500_p2, RrC13544_p2, RrC1358_p1, RrC1362_p5, RrC13651_p1, RrC13692_p1, RrC13711_p1, RrC13719_p1, RrC13725_p1, RrC1373_p2, RrC13799_p1, RrC137_p8,
RrC1381_p1, RrC1382_p1, RrC13959_p1, RrC13985_p1, RrC1399_p2, RrC139_p12, RrC139_p8, RrC14083_p1, RrC14115_p1, RrC1419_p2, RrC14255_p1, RrC14346_p1, RrC14359_p1, RrC14377_p1, RrC14404_p1, RrC14488_p1, RrC14586_p1, RrC14591_p1, RrC14602_p1, RrC14625_p1, RrC1465_p4, RrC14698_p1, RrC1469_p3, RrC14727_p1, RrC14735_p1,
RrC1475_p1, RrC14841_p1, RrC14855_p1, RrC14855_p2, RrC1486_p3, RrC1488_p2, RrC14890_p1, RrC148_p7, RrC1491_p3, RrC1497_p4, RrC1497_p5, RrC14997_p1, RrC149_p6, RrC14_p9, RrC15006_p1, RrC1509_p2, RrC1513_p5, RrC15158_p1, RrC151_p13, RrC15220_p1, RrC1525_p2, RrC1540_p3, RrC1546_p2, RrC15478_p2, RrC1554_p4,
RrC15618_p1, RrC15693_p1, RrC15708_p1, RrC1578_p1, RrC15956_p1, RrC15975_p1, RrC1600_p3, RrC16047_p1, RrC16095_p1, RrC1614_p3, RrC16249_p1, RrC1630_p1, RrC1635_p3, RrC16377_p1, RrC1637_p2, RrC16404_p1, RrC16446_p2, RrC16501_p1, RrC16505_p1, RrC1651_p1, RrC16550_p2, RrC1656_p1, RrC1660_p1, RrC1664_p4, RrC16687_p1,
RrC1673_p3, RrC1681_p4, RrC1682_p6, RrC16917_p1, RrC16999_p1, RrC1704_p2, RrC17139_p2, RrC17170_p1, RrC171_p1, RrC1721_p5, RrC17225_p1, RrC17240_p2, RrC172_p10, RrC173_p7, RrC17410_p1, RrC1754_p3, RrC17562_p1, RrC1759_p1, RrC1777_p2, RrC177_p8, RrC177_p9, RrC1784_p6, RrC1784_p7, RrC178_p6, RrC17915_p1,
RrC17949_p1, RrC1799_p3, RrC17_p5, RrC18084_p1, RrC180_p3, RrC1822_p1, RrC18232_p1, RrC1829_p4, RrC18315_p2, RrC1837_p1, RrC18398_p2, RrC183_p1, RrC1841_p5, RrC18469_p1, RrC18580_p1, RrC18743_p1, RrC1874_p2, RrC1874_p3, RrC187_p4, RrC1897_p2, RrC1910_p4, RrC1914_p1, RrC1919_p6, RrC1927_p1, RrC1929_p2,
RrC192_p9, RrC19333_p1, RrC19369_p2, RrC1936_p1, RrC1947_p2, RrC194_p1, RrC19605_p1, RrC19606_p1, RrC1962_p2, RrC19662_p1, RrC19662_p2, RrC19761_p2, RrC19803_p1, RrC19808_p1, RrC1982_p5, RrC1988_p4, RrC199_p11, RrC19_p12, RrC2001_p4, RrC20174_p1, RrC20184_p1, RrC20208_p2, RrC2021_p2, RrC20416_p1, RrC2046_p2,
RrC2051_p1, RrC2079_p3, RrC208_p7, RrC208_p8, RrC2092_p5, RrC2095_p3, RrC20984_p1, RrC209_p8, RrC2100_p2, RrC2102_p4, RrC2105_p3, RrC21418_p1, RrC2143_p4, RrC2154_p3, RrC21615_p1, RrC21775_p1, RrC2181_p4, RrC2189_p2, RrC2205_p3, RrC2205_p4, RrC2213_p3, RrC22159_p1, RrC22236_p1, RrC2225_p1, RrC2232_p1,
RrC22368_p1, RrC2241_p4, RrC2249_p2, RrC2252_p1, RrC2263_p3, RrC22643_p2, RrC22643_p3, RrC22671_p1, RrC22745_p2, RrC227_p10, RrC2280_p2, RrC22816_p1, RrC2282_p3, RrC22990_p2, RrC2304_p1, RrC2307_p1, RrC2308_p3, RrC23110_p1, RrC231_p5, RrC23308_p1, RrC2334_p2, RrC2335_p4, RrC23393_p1, RrC23469_p1, RrC2350_p3,
RrC2356_p2, RrC2368_p1, RrC23773_p1, RrC2388_p6, RrC23_p11, RrC2400_p1, RrC2400_p2, RrC2401_p2, RrC2417_p5, RrC24276_p1, RrC24330_p1, RrC24641_p1, RrC24668_p1, RrC24680_p1, RrC24709_p1, RrC2481_p4, RrC2486_p3, RrC24881_p1, RrC2497_p2, RrC25016_p1, RrC2502_p3, RrC2508_p1, RrC2515_p2, RrC2517_p1, RrC2519_p1,
RrC251_p4, RrC2525_p1, RrC2537_p2, RrC2542_p3, RrC2545_p3, RrC2550_p2, RrC2566_p3, RrC257_p3, RrC25911_p1, RrC2606_p1, RrC2611_p1, RrC26180_p1, RrC2624_p5, RrC2632_p2, RrC2635_p4, RrC2639_p3, RrC2646_p2, RrC2663_p4, RrC2677_p2, RrC2679_p1, RrC2687_p4, RrC27150_p1, RrC2729_p8, RrC27312_p1, RrC27421_p1,
RrC27624_p1, RrC2804_p3, RrC2811_p2, RrC28180_p1, RrC2823_p1, RrC2823_p2, RrC282_p2, RrC2830_p5, RrC28415_p1, RrC28453_p1, RrC28524_p1, RrC2883_p3, RrC2904_p2, RrC2912_p2, RrC2912_p3, RrC292_p4, RrC2932_p1, RrC29360_p1, RrC2943_p3, RrC2982_p1, RrC2987_p1, RrC298_p4, RrC29922_p1, RrC29_p9, RrC3014_p1,
RrC30269_p1, RrC3027_p3, RrC302_p7, RrC30593_p1, RrC3079_p2, RrC307_p10, RrC3089_p1, RrC308_p2, RrC3098_p3, RrC30_p7, RrC3105_p2, RrC31273_p1, RrC31375_p1, RrC313_p13, RrC3143_p3, RrC316_p1, RrC3186_p1, RrC3190_p1, RrC31920_p1, RrC3207_p1, RrC322_p8, RrC322_p9, RrC3255_p1, RrC325_p6, RrC3265_p2,
RrC3296_p3, RrC3297_p1, RrC3309_p3, RrC332_p3, RrC3334_p2, RrC3351_p3, RrC335_p5, RrC33613_p1, RrC3361_p3, RrC3376_p1, RrC3392_p2, RrC3395_p3, RrC34110_p1, RrC341_p3, RrC3438_p2, RrC3438_p3, RrC34584_p1, RrC3480_p1, RrC3524_p1, RrC3526_p1, RrC3539_p3, RrC353_p1, RrC35441_p1, RrC3561_p2, RrC3565_p3,
RrC35724_p1, RrC3605_p1, RrC3608_p1, RrC3608_p4, RrC36118_p1, RrC3614_p3, RrC3639_p2, RrC363_p5, RrC364_p2, RrC364_p6, RrC36567_p1, RrC3668_p1, RrC36810_p1, RrC370_p4, RrC3717_p1, RrC3717_p2, RrC37213_p1, RrC37504_p1, RrC376_p2, RrC37711_p1, RrC37743_p1, RrC37755_p1, RrC3775_p4, RrC3780_p2, RrC37883_p1,
RrC378_p7, RrC37_p10, RrC3809_p3, RrC3824_p1, RrC383_p7, RrC3872_p2, RrC3883_p1, RrC3895_p1, RrC38_p8, RrC3901_p3, RrC3902_p2, RrC3906_p1, RrC39236_p1, RrC3932_p3, RrC394_p1, RrC394_p9, RrC39530_p1, RrC395_p1, RrC395_p4, RrC3960_p2, RrC3995_p3, RrC4005_p3, RrC4027_p2, RrC4058_p4, RrC4064_p1,
RrC4093_p2, RrC4102_p2, RrC4110_p2, RrC4113_p2, RrC411_p7, RrC4120_p2, RrC4138_p3, RrC4149_p2, RrC414_p7, RrC4166_p3, RrC419_p2, RrC4209_p2, RrC4226_p2, RrC4246_p2, RrC4283_p1, RrC4292_p3, RrC4296_p2, RrC4309_p4, RrC430_p10, RrC4315_p1, RrC4324_p2, RrC43363_p1, RrC4371_p1, RrC4378_p1, RrC4378_p2,
RrC4378_p3, RrC4379_p1, RrC438_p3, RrC4407_p1, RrC4419_p2, RrC4420_p1, RrC4434_p2, RrC4457_p4, RrC4476_p1, RrC4484_p1, RrC44985_p1, RrC4520_p1, RrC4527_p2, RrC4565_p5, RrC4588_p3, RrC4593_p2, RrC4625_p1, RrC4638_p1, RrC4655_p1, RrC465_p4, RrC4678_p1, RrC46_p13, RrC4711_p1, RrC4715_p1, RrC474_p6,
RrC4758_p1, RrC4758_p2, RrC4760_p1, RrC4760_p2, RrC4767_p1, RrC4855_p3, RrC4861_p2, RrC4861_p3, RrC4865_p3, RrC4866_p2, RrC488_p5, RrC489_p6, RrC48_p17, RrC48_p9, RrC4910_p2, RrC4911_p2, RrC4927_p1, RrC492_p8, RrC4942_p1, RrC4944_p4, RrC4955_p3, RrC4967_p2, RrC4968_p1, RrC4987_p2, RrC4987_p3,
RrC502_p1, RrC5047_p4, RrC504_p2, RrC5052_p2, RrC5078_p1, RrC507_p4, RrC5083_p1, RrC5086_p3, RrC5090_p3, RrC5095_p2, RrC5107_p3, RrC511_p4, RrC5156_p1, RrC5205_p1, RrC521_p5, RrC522_p3, RrC522_p4, RrC5238_p1, RrC5239_p3, RrC5243_p1, RrC5246_p3, RrC525_p7, RrC5279_p2, RrC5287_p2, RrC5306_p1,
RrC5329_p1, RrC5340_p2, RrC5356_p2, RrC5368_p2, RrC5380_p1, RrC538_p1, RrC5418_p1, RrC5421_p4, RrC5465_p2, RrC5467_p1, RrC5496_p1, RrC54_p12, RrC5522_p1, RrC5543_p2, RrC556_p4, RrC55_p13, RrC5620_p4, RrC5637_p1, RrC563_p10, RrC563_p7, RrC5660_p2, RrC5667_p1, RrC567_p5, RrC57028_p1, RrC5702_p4,
RrC5756_p3, RrC575_p4, RrC5779_p1, RrC5788_p4, RrC5840_p1, RrC584_p8, RrC5872_p1, RrC5874_p1, RrC587_p2, RrC5892_p4, RrC590_p2, RrC5957_p2, RrC5984_p2, RrC5994_p2, RrC5996_p1, RrC599_p4, RrC59_p6, RrC6003_p1, RrC602_p4, RrC603_p5, RrC6042_p2, RrC6096_p1, RrC6114_p4, RrC6133_p2, RrC6141_p1,
RrC6144_p1, RrC6144_p2, RrC6146_p3, RrC6151_p1, RrC6152_p2, RrC6154_p2, RrC6235_p1, RrC6235_p2, RrC624_p5, RrC629_p2, RrC629_p8, RrC629_p9, RrC6315_p2, RrC6324_p1, RrC6334_p4, RrC6354_p1, RrC6384_p1, RrC63_p9, RrC6420_p1, RrC6428_p1, RrC6429_p3, RrC6453_p2, RrC6507_p1, RrC6549_p3, RrC6595_p3,
RrC6596_p2, RrC6611_p1, RrC663_p2, RrC663_p3, RrC6655_p2, RrC665_p6, RrC666_p4, RrC6672_p1, RrC6677_p1, RrC66_p11, RrC6734_p3, RrC6737_p1, RrC6779_p3, RrC6796_p1, RrC67_p2, RrC6808_p1, RrC6876_p1, RrC688_p2, RrC6891_p1, RrC6937_p1, RrC6947_p1, RrC6957_p4, RrC6967_p1, RrC7004_p1, RrC7029_p1,
RrC7030_p2, RrC708_p1, RrC70_p1, RrC7120_p2, RrC713_p2, RrC7149_p2, RrC718_p7, RrC7193_p1, RrC7201_p2, RrC7252_p1, RrC726_p5, RrC727_p5, RrC727_p6, RrC7304_p3, RrC7312_p1, RrC7312_p2, RrC7312_p3, RrC7317_p1, RrC731_p2, RrC7329_p2, RrC7337_p1, RrC7365_p2, RrC740_p5, RrC740_p6, RrC7410_p1,
RrC7412_p2, RrC7422_p1, RrC742_p3, RrC7448_p1, RrC7460_p3, RrC7464_p1, RrC746_p2, RrC7483_p1, RrC74_p2, RrC7552_p2, RrC7577_p4, RrC7589_p2, RrC7590_p2, RrC7590_p3, RrC7595_p4, RrC75_p3, RrC7614_p2, RrC763_p8, RrC764_p3, RrC7659_p1, RrC7660_p1, RrC768_p3, RrC7690_p1, RrC771_p1, RrC7747_p1,
RrC7750_p2, RrC7822_p1, RrC782_p2, RrC784_p4, RrC7897_p1, RrC7897_p2, RrC7916_p2, RrC7941_p1, RrC794_p3, RrC794_p4, RrC7981_p1, RrC7993_p2, RrC8020_p3, RrC8057_p1, RrC8095_p2, RrC8100_p1, RrC8102_p2, RrC8164_p2, RrC8188_p3, RrC819_p2, RrC8258_p1, RrC8293_p2, RrC8313_p1, RrC8354_p2, RrC835_p3,
RrC8367_p1, RrC8462_p2, RrC8463_p1, RrC8527_p2, RrC8538_p1, RrC8545_p1, RrC8566_p1, RrC8609_p1, RrC862_p3, RrC863_p4, RrC8704_p2, RrC8749_p2, RrC875_p2, RrC875_p3, RrC8803_p1, RrC8814_p2, RrC8914_p1, RrC894_p5, RrC8961_p1, RrC896_p5, RrC8992_p1, RrC9050_p1, RrC9059_p1, RrC9083_p1, RrC90_p6,
RrC915_p2, RrC9189_p1, RrC9191_p1, RrC9211_p2, RrC921_p2, RrC922_p4, RrC9243_p1, RrC9278_p1, RrC92_p6, RrC932_p4, RrC9395_p1, RrC9467_p2, RrC946_p5, RrC946_p6, RrC949_p4, RrC9522_p3, RrC9550_p1, RrC9562_p1, RrC9563_p1, RrC9584_p1, RrC958_p2, RrC9608_p2, RrC9616_p3, RrC963_p3, RrC9668_p1,
RrC9700_p1, RrC974_p5, RrC9770_p1, RrC9781_p1, RrC9791_p2, RrC9822_p1, RrC9823_p2, RrC9875_p1, RrC988_p1, RrC98_p4, RrC990_p4, RrC9950_p1, RrC9992_p1
